MapMan bin: Cell cycle organisation > cytokinesis > cell-plate formation > protein kinase (alpha-AURORA/AUR)
Species: Oryza sativa Kitaake
Database: MapMan bin assignment (PLAZA 5.0)
Identifier: 13.4.2.1
Parent bin: Cell cycle organisation > cytokinesis > cell-plate formation

Genes assigned to this bin (1):
- OsKitaake01g066108
